Organism: Aspergillus fumigatiaffinis. Proteins placed by automatic annotation (unreviewed entries).

Sub-pathway: D-glucuronate from myo-inositol
Step 1 of 1: inositol oxygenase (EC 1.13.99.1). Genes: CNMCM6805_006622 (A0A8H4GVF4), CNMCM6805_005476 (A0A8H4HI57)
  myo-inositol + O2 = D-glucuronate + H2O + H(+) [RHEA:23696]

Pathway: myo-inositol degradation into D-glucuronate (polyol metabolism) in Aspergillus fumigatiaffinis.
